# Cyanoamino acid metabolism - Lolium rigidum (rigid ryegrass)
KEGG pathway lrd00460
Organism: Lolium rigidum (rigid ryegrass) (Eukaryotes > Plants > Monocots > Grass family)
Derived from the reference map by orthology, which does not show that the pathway is active here.
Class: Metabolism > Metabolism of other amino acids

[Reactions]
(S)-4-Hydroxymandelonitrile => Dhurrin. UDP-glucose + (S)-4-Hydroxymandelonitrile <=> UDP + Dhurrin (R04296, EC 2.4.1.85). Catalysed by cyanohydrin beta-glucosyltransferase: 124698522.
Formamide => Ammonia. Formamide + H2O <=> Formate + Ammonia (R00524, EC 3.5.1.49). Catalysed by formamidase: 124665927.
Hydrogen cyanide + L-Cysteine => 3-Cyano-L-alanine. L-Cysteine + Hydrogen cyanide <=> Hydrogen sulfide + 3-Cyano-L-alanine (R03524, EC 4.4.1.9). Catalysed by L-3-cyanoalanine synthase/ cysteine synthase: 124654280, 124682296.
3-Cyano-L-alanine => L-Aspartate. 3-Cyano-L-alanine + 2 H2O <=> L-Aspartate + Ammonia (R00486, EC 3.5.5.4). Catalysed by beta-cyano-L-alanine hydratase/nitrilase: 124692523, 124692524.
L-Asparagine => L-Aspartate. L-Asparagine + H2O <=> L-Aspartate + Ammonia (R00485, EC 3.5.1.1). Catalysed by L-asparaginase / beta-aspartyl-peptidase: 124677470, 124678520, 124685963, 124689730.
3-Cyano-L-alanine => L-Asparagine. L-Asparagine <=> 3-Cyano-L-alanine + H2O (R01267, EC 3.5.5.4, 4.2.1.65). Catalysed by beta-cyano-L-alanine hydratase/nitrilase: 124692523, 124692524.
3-Cyano-L-alanine => gamma-Glutamyl-beta-cyanoalanine. 3-Cyano-L-alanine + L-Glutamate <=> gamma-Glutamyl-beta-cyanoalanine + H2O (R03970, EC 2.3.2.2). Catalysed by gamma-glutamyltranspeptidase / glutathione hydrolase / leukotriene-C4 hydrolase: 124664144, 124668460, 124671915, 124674771.
3-Aminopropiononitrile => gamma-Glutamyl-beta-aminopropiononitrile. 3-Aminopropiononitrile + L-Glutamate <=> gamma-Glutamyl-beta-aminopropiononitrile + H2O (R03971, EC 2.3.2.2). Catalysed by gamma-glutamyltranspeptidase / glutathione hydrolase / leukotriene-C4 hydrolase: 124664144, 124668460, 124671915, 124674771.
Dhurrin => (S)-4-Hydroxymandelonitrile. Dhurrin + H2O <=> (S)-4-Hydroxymandelonitrile + beta-D-Glucose (R10035, EC 3.2.1.21). Catalysed by beta-glucosidase: 124646426, 124652341, 124652466, 124653022, 124654084, 124654153, 124654468, 124654469, 124659150, 124659376, 124659377, 124659380, 124660347, 124661076, 124661078, 124661203, 124661204, 124662595, 124666402, 124674791, 124674792, 124676334, 124684214, 124701774; beta-glucosidase: 124650321, 124693174, 124704292, 124704297, 124704353, 124704354; beta-glucosidase: 124669654, 124673778, 124674291, 124674292, 124675210, 124678178, 124700199, 124700201, 124700202, 124700247, 124704019.
Glycine <=> L-Serine. 5,10-Methylenetetrahydrofolate + Glycine + H2O <=> Tetrahydrofolate + L-Serine (R00945, EC 2.1.2.1). Catalysed by glycine hydroxymethyltransferase: 124661720, 124661931, 124702789, 124704271, 124706993.
Mandelonitrile => Hydrogen cyanide. Mandelonitrile <=> Hydrogen cyanide + Benzaldehyde (R01767, EC 4.1.2.10). Catalysed by (R)-mandelonitrile lyase: 124684348, 124684531.
Prunasin => Mandelonitrile. Prunasin + H2O <=> Mandelonitrile + D-Glucose (R02558, EC 3.2.1.21). Catalysed by beta-glucosidase: 124646426, 124652341, 124652466, 124653022, 124654084, 124654153, 124654468, 124654469, 124659150, 124659376, 124659377, 124659380, 124660347, 124661076, 124661078, 124661203, 124661204, 124662595, 124666402, 124674791, 124674792, 124676334, 124684214, 124701774; beta-glucosidase: 124650321, 124693174, 124704292, 124704297, 124704353, 124704354; beta-glucosidase: 124669654, 124673778, 124674291, 124674292, 124675210, 124678178, 124700199, 124700201, 124700202, 124700247, 124704019.
Amygdalin => Prunasin. Prunasin + D-Glucose <=> Amygdalin + H2O (R02985, EC 3.2.1.21). Catalysed by beta-glucosidase: 124646426, 124652341, 124652466, 124653022, 124654084, 124654153, 124654468, 124654469, 124659150, 124659376, 124659377, 124659380, 124660347, 124661076, 124661078, 124661203, 124661204, 124662595, 124666402, 124674791, 124674792, 124676334, 124684214, 124701774; beta-glucosidase: 124650321, 124693174, 124704292, 124704297, 124704353, 124704354; beta-glucosidase: 124669654, 124673778, 124674291, 124674292, 124675210, 124678178, 124700199, 124700201, 124700202, 124700247, 124704019.
Lotaustralin => (2R)-2-Hydroxy-2-methylbutanenitrile. Lotaustralin + H2O <=> (2R)-2-Hydroxy-2-methylbutanenitrile + beta-D-Glucose (R10039, EC 3.2.1.21). Catalysed by beta-glucosidase: 124646426, 124652341, 124652466, 124653022, 124654084, 124654153, 124654468, 124654469, 124659150, 124659376, 124659377, 124659380, 124660347, 124661076, 124661078, 124661203, 124661204, 124662595, 124666402, 124674791, 124674792, 124676334, 124684214, 124701774; beta-glucosidase: 124650321, 124693174, 124704292, 124704297, 124704353, 124704354; beta-glucosidase: 124669654, 124673778, 124674291, 124674292, 124675210, 124678178, 124700199, 124700201, 124700202, 124700247, 124704019.
Linamarin => Acetone cyanohydrin. Linamarin + H2O <=> Acetone cyanohydrin + beta-D-Glucose (R10040, EC 3.2.1.21). Catalysed by beta-glucosidase: 124646426, 124652341, 124652466, 124653022, 124654084, 124654153, 124654468, 124654469, 124659150, 124659376, 124659377, 124659380, 124660347, 124661076, 124661078, 124661203, 124661204, 124662595, 124666402, 124674791, 124674792, 124676334, 124684214, 124701774; beta-glucosidase: 124650321, 124693174, 124704292, 124704297, 124704353, 124704354; beta-glucosidase: 124669654, 124673778, 124674291, 124674292, 124675210, 124678178, 124700199, 124700201, 124700202, 124700247, 124704019.

[Modules complete in this genome]
Cyanogenic glycoside biosynthesis, tyrosine => dhurrin (M00369)
